Protein biosynthesis > ribosome biogenesis > rRNA biosynthesis > post-transcriptional rRNA modification > methylation
Chlamydomonas reinhardtii, MapMan bin assignment (PLAZA 5.0)

Identifier: 17.1.1.2.1
Parent bin: Protein biosynthesis > ribosome biogenesis > rRNA biosynthesis > post-transcriptional rRNA modification
Child terms with annotated genes: Protein biosynthesis > ribosome biogenesis > rRNA biosynthesis > post-transcriptional rRNA modification > methylation > rRNA adenosine dimethylase (DIM1A) (1); Protein biosynthesis > ribosome biogenesis > rRNA biosynthesis > post-transcriptional rRNA modification > methylation > rRNA guanosine methyltransferase (RID2/Bud23/WBSCR22) (1); Protein biosynthesis > ribosome biogenesis > rRNA biosynthesis > post-transcriptional rRNA modification > methylation > C/D small nucleolar ribonucleoprotein (snoRNP) rRNA methylation complex (5)

Protein biosynthesis > ribosome biogenesis > rRNA biosynthesis > post-transcriptional rRNA modification > methylation > rRNA adenosine dimethylase (DIM1A) (1):
- CHLRE_01g042900v5 (uncharacterized protein)

Protein biosynthesis > ribosome biogenesis > rRNA biosynthesis > post-transcriptional rRNA modification > methylation > rRNA guanosine methyltransferase (RID2/Bud23/WBSCR22) (1):
CHLRE_09g398104v5

Protein biosynthesis > ribosome biogenesis > rRNA biosynthesis > post-transcriptional rRNA modification > methylation > C/D small nucleolar ribonucleoprotein (snoRNP) rRNA methylation complex (5):
CHLRE_17g729050v5, CHLRE_12g525200v5, CHLRE_06g249250v5, CHLRE_10g441400v5, CHLRE_02g077300v5
